FMN biosynthesis in Buttiauxella noackiae ATCC 51607

Class: Cofactor biosynthesis. Proteins placed by automatic annotation (unreviewed entries).

Sub-pathway: FMN from riboflavin (ATP route)
Step 1 of 1: riboflavin kinase (EC 2.7.1.26); FAD synthase (EC 2.7.7.2). Genes: M979_2865 (A0A1B7HKX6)
  riboflavin + ATP = FMN + ADP + H(+) [RHEA:14357]
  FMN + ATP + H(+) = FAD + diphosphate [RHEA:17237]
